MapMan bin: Enzyme classification > EC_1 oxidoreductases > EC_1.17 oxidoreductase acting on CH or CH2 group
Species: Digitaria exilis
Database: MapMan bin assignment (PLAZA 5.0)
Identifier: 50.1.16
Parent bin: Enzyme classification > EC_1 oxidoreductases

Genes assigned to this bin (7):
Dexi1A01G0030540 Dexi1B01G0029440 Dexi4B01G0013450 Dexi1B01G0023730 Dexi1B01G0023710 Dexi4A01G0013360 Dexi1A01G0024900
